A KEGG organism pathway
Organism: Proteus mirabilis BB2000 (Prokaryotes > Bacteria > Enterobacteria > Proteus)
The steps and any description are KEGG's general ones. This genome's genes are matched to them by orthology.

Reactions:
* L-Selenocysteine => L-Alanine + Hydrogen selenide. L-Selenocysteine + Reduced acceptor <=> Hydrogen selenide + L-Alanine + Acceptor (R03599, EC 4.4.1.16). Catalysed by cysteine desulfurase / selenocysteine lyase: sufS (BB2000_1440).
* Hydrogen selenide => Selenophosphoric acid. ATP + Hydrogen selenide + H2O <=> AMP + Selenophosphoric acid + Orthophosphate (R03595, EC 2.7.9.3). Catalysed by selenide, water dikinase: selD (BB2000_1530).
* L-Seryl-tRNA(Sec) + Selenophosphoric acid => L-Selenocysteinyl-tRNA(Sec). L-Seryl-tRNA(Sec) + Selenophosphoric acid <=> L-Selenocysteinyl-tRNA(Sec) + Orthophosphate (R08219, EC 2.9.1.1). Catalysed by L-seryl-tRNA(Ser) seleniumtransferase: selA (BB2000_3120).
* Selenate => Adenylyl selenate. ATP + Selenate <=> Diphosphate + Adenylyl selenate (R04929, EC 2.7.7.4). Catalysed by sulfate adenylyltransferase subunit 1: cysN (BB2000_2377); sulfate adenylyltransferase subunit 2: cysD (BB2000_2378).
* L-Selenocysteine => L-Selenocystathionine. O-Phosphorylhomoserine + L-Selenocysteine <=> L-Selenocystathionine + Orthophosphate (R04944, EC 2.5.1.48). Catalysed by cystathionine gamma-synthase: metB (BB2000_3241).
* L-Selenocystathionine => Selenohomocysteine. L-Selenocystathionine + H2O <=> Selenohomocysteine + Ammonia + Pyruvate (R04941, EC 4.4.1.13). Catalysed by cysteine-S-conjugate beta-lyase: metC (BB2000_0193); cysteine-S-conjugate beta-lyase: BB2000_1298.
* Selenohomocysteine => L-Selenomethionine. Selenohomocysteine + 5-Methyltetrahydropteroyltri-L-glutamate <=> L-Selenomethionine + Tetrahydropteroyltri-L-glutamate (R09365, EC 2.1.1.13, 2.1.1.14). Catalysed by 5-methyltetrahydrofolate--homocysteine methyltransferase: metH (BB2000_2763); 5-methyltetrahydropteroyltriglutamate--homocysteine methyltransferase: metE (BB2000_3534).
* L-Selenomethionine => Methaneselenol. L-Selenomethionine + H2O <=> Methaneselenol + Ammonia + 2-Oxobutanoate (R04770, EC 4.4.1.11). Catalysed by methionine-gamma-lyase: BB2000_1268, mdeA (BB2000_2386).
* L-Selenomethionine => Selenomethionyl-tRNA(Met). ATP + L-Selenomethionine + tRNA(Met) <=> AMP + Diphosphate + Selenomethionyl-tRNA(Met) (R04773, EC 6.1.1.10). Catalysed by methionyl-tRNA synthetase: metG (BB2000_0718).
* L-Selenocysteine => L-Selenocystathionine. O-Succinyl-L-homoserine + L-Selenocysteine <=> L-Selenocystathionine + Succinate (R04946, EC 2.5.1.48). Catalysed by cystathionine gamma-synthase: metB.
* Selenite => Hydrogen selenide. Hydrogen selenide + 3 NADP+ + 3 H2O <=> Selenite + 3 NADPH + 5 H+ (R03596, EC 1.8.1.9). Catalysed by thioredoxin reductase (NADPH): trxB (BB2000_0767).
* Methylselenic acid => Methaneselenol. 2 NADPH + 2 H+ + Methylselenic acid <=> 2 NADP+ + 2 H2O + Methaneselenol (R09372, EC 1.8.1.9). Catalysed by thioredoxin reductase (NADPH): trxB.

This pathway is Selenocompound metabolism - Proteus mirabilis BB2000.
KEGG pathway pmib00450
Class: Metabolism > Metabolism of other amino acids
